Folate polyglutamylation II

Organism: Olea europaea
Source: Plant Reactome R-OEU-1119484; GO: tetrahydrofolylpolyglutamate biosynthetic process (GO:0046901)

Inferred computationally, by protein orthology, from the curated rice pathway; names of forms and residue numbers follow that pathway's proteins.

Part of: Cofactor biosyntheses

Steps in order:

Step 1. Folatepolyglutamate(n)
Reaction: a folylpolyglutamate(n+1) → L-Glu + a folylpolyglutamate(n)
Compartment: cytosol
Enzyme or catalyst: OE9A061251, gamma-glutamyl-peptidase activity (EC 3.4.19.9)
Where:
  L-Glu = L-glutamate(1-)
Followed by: step 2

Step 2. a folylpolyglutamate(n)+L-glutamate+ATP->a folylpolyglutamate(n+1)+phosphate+ADP
Reaction: a folylpolyglutamate(n) + L-Glu + ATP → a folylpolyglutamate(n+1) + Pi + ADP
Compartment: cytosol
Enzyme or catalyst: OE9A093263, tetrahydrofolylpolyglutamate synthase activity (EC 6.3.2.17)
Followed by: step 1

Members (2): OE9A061251, OE9A093263